Adenosylcobalamin biosynthesis in Lachnoanaerobaculum gingivalis

Class: Cofactor biosynthesis. Proteins placed by automatic annotation (unreviewed entries).

Sub-pathway: cob(II)yrinate a,c-diamide from sirohydrochlorin (anaerobic route)
Step 6 of 10: cobalt-precorrin-5B (C(1))-methyltransferase (EC 2.1.1.195). Genes: cbiD (EHV10_05415, A0A3P3QXJ8)
  Co-precorrin-5B + S-adenosyl-L-methionine = Co-precorrin-6A + S-adenosyl-L-homocysteine [RHEA:26285]

Sub-pathway: adenosylcobalamin from cob(II)yrinate a,c-diamide
Step 5 of 7: adenosylcobinamide-phosphate guanylyltransferase (EC 2.7.7.62); adenosylcobinamide kinase (EC 2.7.1.156). Genes: EHV10_05475 (A0A3P3QZ01)
  adenosylcob(III)inamide phosphate + GTP + H(+) = adenosylcob(III)inamide-GDP + diphosphate [RHEA:22712]
  adenosylcob(III)inamide + ATP = adenosylcob(III)inamide phosphate + ADP + H(+) [RHEA:15769]
  adenosylcob(III)inamide + GTP = adenosylcob(III)inamide phosphate + GDP + H(+) [RHEA:15765]
Step 7 of 7: adenosylcobinamide-GDP ribazoletransferase (EC 2.7.8.26). Genes: cobS (EHV10_05480, A0A3P3QZI8)
  alpha-ribazole 5'-phosphate + adenosylcob(III)inamide-GDP = adenosylcob(III)alamin 5'-phosphate + GMP + H(+) [RHEA:23560]
  alpha-ribazole + adenosylcob(III)inamide-GDP = adenosylcob(III)alamin + GMP + H(+) [RHEA:16049]

Not placed at a step:
Other members. Genes: cobQ (EHV10_05500, A0A3P3QXM0), cbiE (EHV10_05435, A0A3P3QXN9), cobI (EHV10_05420, A0A3P3QYZ2), cbiN (EHV10_05695, A0A3P3QZ43), cobJ (EHV10_05425, A0A3P3QZI1), cbiM (EHV10_05700, A0A3P3QZM6), cobK (EHV10_05430, A0A3P3R000), cobD (EHV10_05485, A0A3P3R010), EHV10_05505 (A0A3P3R082)
